EMBL GEMs Bacillus kribbensis DSM 17871: Glyoxylate Metabolism
Organism: Bacillus kribbensis DSM 17871
3 reactions and 3 genes.
The model file names no subsystems; reactions are grouped by the subsystem or pathway that their identifiers have in BiGG, VMH, KEGG or MetaCyc, so a group may be only a fragment of its pathway.

1. Glycerate kinase, EC 2.7.1.31
   ATP + (R)-Glycerate => 3-Phospho-D-glycerate + ADP + H+  (cytosol)
   Genes: WP_026695874.1

2. Glycolate dehydrogenase (NAD), EC 1.1.1.79
   Glyoxylate + H+ + NADH => Glycolate + NAD+  (cytosol)
   Genes: WP_026693485.1 or WP_026693739.1

3. Glycolate dehydrogenase (NADP), EC 1.1.1.79
   Glyoxylate + H+ + NADPH => Glycolate + NADP+  (cytosol)
   Genes: WP_026693739.1

Genes: WP_026695874.1, WP_026693485.1, WP_026693739.1